A KEGG organism pathway
Organism: Pseudomonas protegens Pf-5 (Prokaryotes > Bacteria > other Gammaproteobacteria > Pseudomonas)
Projected from a reference pathway through KEGG orthologs, so not all of it need apply to this organism.

## Reaction sequence 1
1) L-Glutamate => N-Acetyl-L-glutamate. Acetyl-CoA + L-Glutamate <=> CoA + N-Acetyl-L-glutamate (R00259, EC 2.3.1.1). Catalysed by glutamate N-acetyltransferase / amino-acid N-acetyltransferase: argJ (PFL_4780); amino-acid N-acetyltransferase: argA (PFL_5941).
2) N-Acetyl-L-glutamate => N-Acetyl-L-glutamate 5-phosphate. ATP + N-Acetyl-L-glutamate <=> ADP + N-Acetyl-L-glutamate 5-phosphate (R02649, EC 2.7.2.8). Catalysed by acetylglutamate kinase: argB (PFL_6055).
3) N-Acetyl-L-glutamate 5-phosphate => N-Acetyl-L-glutamate 5-semialdehyde. N-Acetyl-L-glutamate 5-semialdehyde + Orthophosphate + NADP+ <=> N-Acetyl-L-glutamate 5-phosphate + NADPH + H+ (R03443, EC 1.2.1.38). Catalysed by N-acetyl-gamma-glutamyl-phosphate reductase: argC (PFL_5611).
4) N-Acetyl-L-glutamate 5-semialdehyde => N-Acetylornithine. N-Acetylornithine + 2-Oxoglutarate <=> N-Acetyl-L-glutamate 5-semialdehyde + L-Glutamate (R02283, EC 2.6.1.11). Catalysed by acetylornithine/N-succinyldiaminopimelate aminotransferase: pqqI (PFL_5681), argD (PFL_2461).
5) N-Acetylornithine => L-Ornithine. N-Acetylornithine + H2O <=> Acetate + L-Ornithine (R00669, EC 3.5.1.16). Catalysed by acetylornithine deacetylase: argE_1 (PFL_3524), argE_2 (PFL_5942). Alternatively: N-Acetylornithine + L-Glutamate <=> L-Ornithine + N-Acetyl-L-glutamate (R02282, EC 2.3.1.35). Catalysed by glutamate N-acetyltransferase / amino-acid N-acetyltransferase: argJ.

## Reaction sequence 2
1) Carbamoyl phosphate + L-Ornithine => L-Citrulline. Carbamoyl phosphate + L-Ornithine <=> Orthophosphate + L-Citrulline (R01398, EC 2.1.3.3). Catalysed by ornithine carbamoyltransferase: argF_1 (PFL_4636), argF_2 (PFL_4863).
2) L-Citrulline + L-Aspartate => N-(L-Arginino)succinate. ATP + L-Citrulline + L-Aspartate <=> AMP + Diphosphate + N-(L-Arginino)succinate (R01954, EC 6.3.4.5). Catalysed by argininosuccinate synthase: argG (PFL_4853).
3) N-(L-Arginino)succinate => L-Arginine + Fumarate. N-(L-Arginino)succinate <=> Fumarate + L-Arginine (R01086, EC 4.3.2.1). Catalysed by argininosuccinate lyase: argH (PFL_6004).

## Reaction sequence 3 (genes listed for only part of it)
1) Ammonia => L-Glutamine. ATP + L-Glutamate + Ammonia <=> ADP + Orthophosphate + L-Glutamine (R00253, EC 6.3.1.2). Catalysed by glutamine synthetase: PFL_4488, glnA_1 (PFL_2245), puuA (PFL_2341), glnA_2 (PFL_0386), glnA_3 (PFL_2473), PFL_2952, PFL_5928, puuA (PFL_5930).
2) L-Glutamine => Carbamoyl phosphate. 2 ATP + L-Glutamine + HCO3- + H2O <=> 2 ADP + Orthophosphate + L-Glutamate + Carbamoyl phosphate (R00575, EC 6.3.5.5). Catalysed by carbamoyl-phosphate synthase large subunit: carB (PFL_0831); carbamoyl-phosphate synthase small subunit: carA (PFL_0830).
3) Carbamoyl phosphate => L-Citrulline. Reaction R01398 (argF_1, argF_2), as in step 1 of reaction sequence 2.
4) L-Citrulline => N-(L-Arginino)succinate. Reaction R01954 (argG), as in step 2 of reaction sequence 2.
5) N-(L-Arginino)succinate => L-Arginine. Reaction R01086 (argH), as in step 3 of reaction sequence 2.
6) L-Arginine => CO2 + Ammonia. Reaction R13308. No gene is listed for this step.

## Further reactions
N-Acetyl-L-citrulline => L-Citrulline. N-Acetyl-L-citrulline + H2O <=> Acetate + L-Citrulline (R09107, EC 3.5.1.16). Catalysed by acetylornithine deacetylase: argE_1, argE_2.
L-Glutamate <=> Ammonia. L-Glutamate + NAD+ + H2O <=> 2-Oxoglutarate + Ammonia + NADH + H+ (R00243, EC 1.4.1.2). Catalysed by glutamate dehydrogenase: PFL_2741.
Ammonia <=> Carbamoyl phosphate. ATP + Ammonia + HCO3- <=> ADP + Carbamoyl phosphate + H2O (R00150, EC 2.7.2.2). Catalysed by carbamate kinase: arcC (PFL_4637).
L-Glutamate <=> Ammonia. L-Glutamate + NADP+ + H2O <=> 2-Oxoglutarate + Ammonia + NADPH + H+ (R00248, EC 1.4.1.4). Catalysed by glutamate dehydrogenase (NADP+): gdhA (PFL_5343).
L-Arginine <=> L-Citrulline. L-Arginine + H2O <=> L-Citrulline + Ammonia (R00552, EC 3.5.3.6). Catalysed by arginine deiminase: arcA (PFL_4635).
L-Glutamine => Ammonia. L-Glutamine + H2O <=> L-Glutamate + Ammonia (R00256, EC 3.5.1.2, 3.5.1.38, 6.3.5.5). Catalysed by glutaminase: glsA (PFL_3159); carbamoyl-phosphate synthase large subunit: carB; carbamoyl-phosphate synthase small subunit: carA; glutamin-(asparagin-)ase: ansB (PFL_2099).
Urea <=> Urea-1-carboxylate. ATP + Urea + HCO3- <=> ADP + Orthophosphate + Urea-1-carboxylate (R00774, EC 6.3.4.6). Catalysed by urea/guanidine carboxylase: PFL_4548.
Urea => Ammonia + HCO3-. Urea + 2 H2O <=> HCO3- + 2 Ammonia (R13420, EC 3.5.1.5). Catalysed by urease subunit alpha: ureC (PFL_0631); urease subunit beta: ureB (PFL_0632); urease subunit gamma: ureA (PFL_0635).
2-Oxoglutarate => L-Glutamate. L-Alanine + 2-Oxoglutarate <=> Pyruvate + L-Glutamate (R00258, EC 2.6.1.2). Catalysed by alanine-synthesizing transaminase: PFL_4247.
2-Oxoglutarate => L-Glutamate. L-Aspartate + 2-Oxoglutarate <=> Oxaloacetate + L-Glutamate (R00355, EC 2.6.1.1). Catalysed by aspartate aminotransferase: PFL_2138; aspartate aminotransferase: PFL_1609.

The pathway described above: Arginine biosynthesis - Pseudomonas protegens Pf-5
KEGG pathway pfl00220
Class: Metabolism > Amino acid metabolism

## Modules complete in this genome
Ornithine biosynthesis, glutamate => ornithine (M00028)
Arginine biosynthesis, ornithine => arginine (M00844)
